Cellular respiration > oxidative phosphorylation > cytochrome c reductase complex > component QCR6
Oryza sativa Kitaake, MapMan bin assignment (PLAZA 5.0)

Identifier: 2.4.3.5
Parent bin: Cellular respiration > oxidative phosphorylation > cytochrome c reductase complex

Genes assigned to this bin (2):
- OsKitaake02g199600
- OsKitaake11g042600
